One subsystem of EMBL GEMs Microbacterium resistens NBRC 103078, a genome-scale metabolic model of Microbacterium resistens NBRC 103078: 6 reactions and 2 genes.
The model file names no subsystems; reactions are grouped by the subsystem or pathway that their identifiers have in BiGG, VMH, KEGG or MetaCyc, so a group may be only a fragment of its pathway.

1. Dehydroshikimate dehydratase, EC 4.2.1.118
   3-Dehydroshikimate => H2O + 3,4-Dihydroxybenzoate  (cytosol)

2. Protocatechuate 3 4 dioxygenase, EC 1.13.11.3
   O2 + 3,4-Dihydroxybenzoate => 2 H+ + Cis,cis-Butadiene-1,2,4-tricarboxylate  (cytosol)

3. MUCCY kt, EC 5.5.1.2
   H+ + Cis,cis-Butadiene-1,2,4-tricarboxylate => 4-Carboxymuconolactone  (cytosol)

4. 4CMLCL kt, EC 4.1.1.44
   H+ + 4-Carboxymuconolactone => CO2 + 5-Oxo-4,5-dihydrofuran-2-acetate  (cytosol)
   Genes: WP_067244920.1

5. 3-oxoadipate enol-lactone hydrolase, EC 3.1.1.24
   H2O + 5-Oxo-4,5-dihydrofuran-2-acetate => H+ + 3-Oxoadipate  (cytosol)
   Genes: WP_067243923.1

6. 3-oxoadipate CoA-transferase, EC 2.8.3.6
   Succinyl-CoA + 3-Oxoadipate => 3-Oxoadipyl-CoA + Succinate  (cytosol)

Genes: WP_067244920.1, WP_067243923.1

Subsystem: Aromatic Compounds Degradation, B Ketoadipate pathway